A pathway in Rattus norvegicus.

How the pathway is wired (the order is not curated; it follows the arrows of the diagram):
1. Nf2 {P at Ser518} leads to Stk3:Sav1:Mst1 {P at Thr183} complex
2. Stk3:Sav1:Mst1 {P at Thr183} complex leads to Cxcl10:Lats1 {P at Thr1079}:Lats2 {P at Thr1041} complex
3. Stk3:Sav1:Mst1 {P at Thr183} complex leads to Stk38l:Ndrg1 {P} complex
4. Cxcl10:Lats1 {P at Thr1079}:Lats2 {P at Thr1041} complex leads to Yap1 {P at Tyr407, P at Ser127, P at Thr83}:Wwtr1 {P at Tyr407} complex
5. Yap1 {P at Tyr407, P at Ser127, P at Thr83}:Wwtr1 {P at Tyr407} complex leads to Degradation
6. Yap1 {P at Tyr407, P at Ser127, P at Thr83}:Wwtr1 {P at Tyr407} complex leads to Tead1:Tead2:Tead3:Tead4:Yap1:Wwtr1 complex
7. Yap1 {P at Tyr407, P at Ser127, P at Thr83}:Wwtr1 {P at Tyr407} complex leads to 14-3-3:Yap1 {P at Ser127, P at Tyr407, P at Thr83}:Wwtr1 {P at Tyr407} complex
8. Rassf1 leads to Stk3:Sav1:Mst1 {P at Thr183} complex
9. (Mink1, Tnik, Map4k1, Map4k2, Map4k4, Map4k3) leads to Cxcl10:Lats1 {P at Thr1079}:Lats2 {P at Thr1041} complex
10. (Mink1, Tnik, Map4k1, Map4k2, Map4k4, Map4k3) leads to Stk38l:Ndrg1 {P} complex

Members (22): Cxcl10, Stk3, Stk38l, Sav1, Lats1, Yap1, Mink1, Tnik, Nf2, Lats2, Ndrg1, Rassf1, Wwtr1, Mst1, Map4k1, Map4k2, Map4k4, Map4k3, Tead1, Tead2, Tead3, Tead4

Pathway name: Hippo-YAP signaling
Rattus norvegicus pathway, WikiPathways WP4537
This pathway was inferred from Homo sapiens pathway WP4537.gpml (WP4537_r142014) with a 96.0% conversion rate.
Classified as: Hippo signaling pathway

When the Hippo-YAP pathway is in the "ON" state, YAP and TAZ are phosphorylated and held in cytoplasm.  When the pathway is in the "OFF" state, unphosphorylated YAP and TAZ accumulate in the nucleus with TEAD.
This pathway was created based on figure 1 from Zhou et al.
Phosphorylatin sites were added based on information from PhosphoSitePlus, www.phosphosite.org.

Diagram labels: Nucleus; Hippo-YAP pathway "ON"; Hippo-YAP pathway "OFF"
References:
- Zhou W et al. (2018) How Hippo Signaling Pathway Modulates Cardiovascular Development and Diseases. J Immunol Res. PMID 29577047